Pathway: Valine, leucine and isoleucine biosynthesis - Stutzerimonas balearica
KEGG pathway pbm00290
Organism: Stutzerimonas balearica (Prokaryotes > Bacteria > other Gammaproteobacteria > Stutzerimonas)
Genes are placed on KEGG's reference pathway by orthology. The organism may not use every step.
Class: Metabolism > Amino acid metabolism

Valine/isoleucine biosynthesis, pyruvate => valine / 2-oxobutanoate => isoleucine (module M00019, complete in this genome):
Step 1: Pyruvate => (S)-2-Acetolactate. (S)-2-Acetolactate + CO2 <=> 2 Pyruvate (R00226, EC 2.2.1.6). Catalysed by acetolactate synthase I/II/III large subunit: CL52_04755; acetolactate synthase I/III small subunit: ilvH (CL52_04760).
Step 2: (S)-2-Acetolactate <=> 3-Hydroxy-3-methyl-2-oxobutanoic acid (R05071, EC 1.1.1.86). Catalysed by ketol-acid reductoisomerase: CL52_04765.
Step 3: 3-Hydroxy-3-methyl-2-oxobutanoic acid <=> (R)-2,3-Dihydroxy-3-methylbutanoate. (R)-2,3-Dihydroxy-3-methylbutanoate + NADP+ <=> 3-Hydroxy-3-methyl-2-oxobutanoic acid + NADPH + H+ (R04440, EC 1.1.1.86). Catalysed by ketol-acid reductoisomerase: CL52_04765.
* Alternative to steps 2-3: (S)-2-Acetolactate => (R)-2,3-Dihydroxy-3-methylbutanoate. (R)-2,3-Dihydroxy-3-methylbutanoate + NADP+ <=> (S)-2-Acetolactate + NADPH + H+ (R04439, EC 1.1.1.86). Catalysed by ketol-acid reductoisomerase: CL52_04765.
Step 4: (R)-2,3-Dihydroxy-3-methylbutanoate => 3-Methyl-2-oxobutanoic acid. (R)-2,3-Dihydroxy-3-methylbutanoate <=> 3-Methyl-2-oxobutanoic acid + H2O (R04441, EC 4.2.1.9). Catalysed by dihydroxy-acid dehydratase: CL52_19265.
Step 5: 3-Methyl-2-oxobutanoic acid => L-Valine. L-Valine + 2-Oxoglutarate <=> 3-Methyl-2-oxobutanoic acid + L-Glutamate (R01214, EC 2.6.1.42). Catalysed by branched-chain amino acid aminotransferase: CL52_18500.
Step 6: New starting compound: 2-Oxobutanoate => (S)-2-Aceto-2-hydroxybutanoate. Pyruvate + 2-Oxobutanoate <=> (S)-2-Aceto-2-hydroxybutanoate + CO2 (R08648, EC 2.2.1.6). Catalysed by acetolactate synthase I/II/III large subunit: CL52_04755; acetolactate synthase I/III small subunit: ilvH.
Step 7: (S)-2-Aceto-2-hydroxybutanoate <=> (R)-3-Hydroxy-3-methyl-2-oxopentanoate (R05069, EC 1.1.1.86). Catalysed by ketol-acid reductoisomerase: CL52_04765.
Step 8: (R)-3-Hydroxy-3-methyl-2-oxopentanoate <=> (R)-2,3-Dihydroxy-3-methylpentanoate. (R)-2,3-Dihydroxy-3-methylpentanoate + NADP+ <=> (R)-3-Hydroxy-3-methyl-2-oxopentanoate + NADPH + H+ (R05068, EC 1.1.1.86). Catalysed by ketol-acid reductoisomerase: CL52_04765.
Step 9: (R)-2,3-Dihydroxy-3-methylpentanoate => (S)-3-Methyl-2-oxopentanoic acid. (R)-2,3-Dihydroxy-3-methylpentanoate <=> (S)-3-Methyl-2-oxopentanoic acid + H2O (R05070, EC 4.2.1.9). Catalysed by dihydroxy-acid dehydratase: CL52_19265.
Step 10: (S)-3-Methyl-2-oxopentanoic acid => L-Isoleucine. L-Isoleucine + 2-Oxoglutarate <=> (S)-3-Methyl-2-oxopentanoic acid + L-Glutamate (R02199, EC 2.6.1.42). Catalysed by branched-chain amino acid aminotransferase: CL52_18500.

Leucine biosynthesis, 2-oxoisovalerate => 2-oxoisocaproate (module M00432, complete in this genome):
Step 1: 3-Methyl-2-oxobutanoic acid + Acetyl-CoA => alpha-Isopropylmalate. alpha-Isopropylmalate + CoA <=> Acetyl-CoA + 3-Methyl-2-oxobutanoic acid + H2O (R01213, EC 2.3.3.13). Catalysed by 2-isopropylmalate synthase: CL52_04850, CL52_06130.
Step 2: alpha-Isopropylmalate <=> (2R,3S)-3-Isopropylmalate. alpha-Isopropylmalate <=> 2-Isopropylmaleate + H2O (R03968, EC 4.2.1.33). Catalysed by 3-isopropylmalate/(R)-2-methylmalate dehydratase large subunit: CL52_11715; 3-isopropylmalate/(R)-2-methylmalate dehydratase small subunit: CL52_11710. Then: (2R,3S)-3-Isopropylmalate <=> 2-Isopropylmaleate + H2O (R04001, EC 4.2.1.33). Catalysed by 3-isopropylmalate/(R)-2-methylmalate dehydratase large subunit: CL52_11715; 3-isopropylmalate/(R)-2-methylmalate dehydratase small subunit: CL52_11710.
Step 3: (2R,3S)-3-Isopropylmalate => 4-Methyl-2-oxopentanoate. (2R,3S)-3-Isopropylmalate + NAD+ <=> (2S)-2-Isopropyl-3-oxosuccinate + NADH + H+ (R04426, EC 1.1.1.85). Catalysed by 3-isopropylmalate dehydrogenase: CL52_11705. Then: 4-Methyl-2-oxopentanoate + CO2 <=> (2S)-2-Isopropyl-3-oxosuccinate (R01652). Non-enzymatic.

Isoleucine biosynthesis, pyruvate => 2-oxobutanoate (module M00535, partly present):
Step 1: Pyruvate => (R)-2-Methylmalate. Reaction R07399. No gene is listed for this step.
Step 2: (R)-2-Methylmalate => 2-Methylmaleate. (R)-2-Methylmalate <=> 2-Methylmaleate + H2O (R03896, EC 4.2.1.35). Catalysed by 3-isopropylmalate/(R)-2-methylmalate dehydratase large subunit: CL52_11715; 3-isopropylmalate/(R)-2-methylmalate dehydratase small subunit: CL52_11710.
Step 3: 2-Methylmaleate => D-erythro-3-Methylmalate. 2-Methylmaleate + H2O <=> D-erythro-3-Methylmalate (R03898, EC 4.2.1.35). Catalysed by 3-isopropylmalate/(R)-2-methylmalate dehydratase large subunit: CL52_11715; 3-isopropylmalate/(R)-2-methylmalate dehydratase small subunit: CL52_11710.
Step 4: D-erythro-3-Methylmalate => 2-Oxobutanoate. 2-Oxobutanoate + CO2 + NADH + H+ <=> D-erythro-3-Methylmalate + NAD+ (R00994, EC 1.1.1.85). Catalysed by 3-isopropylmalate dehydrogenase: CL52_11705.

Further reactions:
* L-Threonine => 2-Oxobutanoate. L-Threonine <=> 2-Oxobutanoate + Ammonia (R00996, EC 4.3.1.19). Catalysed by threonine dehydratase: CL52_01865.
* 3-Methyl-2-oxobutanoic acid <=> L-Valine. L-Valine + Pyruvate <=> 3-Methyl-2-oxobutanoic acid + L-Alanine (R01215, EC 2.6.1.66). Catalysed by alanine-synthesizing transaminase: CL52_12270.
* 3-Methyl-2-oxobutanoic acid => L-Valine. L-Valine + H2O + NAD+ <=> 3-Methyl-2-oxobutanoic acid + Ammonia + NADH + H+ (R01434, EC 1.4.1.9). Catalysed by leucine dehydrogenase: CL52_17110.
* (S)-3-Methyl-2-oxopentanoic acid => L-Isoleucine. L-Isoleucine + NAD+ + H2O <=> (S)-3-Methyl-2-oxopentanoic acid + Ammonia + NADH + H+ (R02196, EC 1.4.1.9). Catalysed by leucine dehydrogenase: CL52_17110.
* L-Leucine <=> 4-Methyl-2-oxopentanoate. L-Leucine + H2O + NAD+ <=> 4-Methyl-2-oxopentanoate + Ammonia + NADH + H+ (R01088, EC 1.4.1.9). Catalysed by leucine dehydrogenase: CL52_17110.
* L-Leucine <=> 4-Methyl-2-oxopentanoate. L-Leucine + 2-Oxoglutarate <=> 4-Methyl-2-oxopentanoate + L-Glutamate (R01090, EC 2.6.1.42). Catalysed by branched-chain amino acid aminotransferase: CL52_18500.

Modules complete in this genome:
* Valine/isoleucine biosynthesis, pyruvate => valine / 2-oxobutanoate => isoleucine (M00019)
* Isoleucine biosynthesis, threonine => 2-oxobutanoate => isoleucine (M00570)
* Leucine biosynthesis, 2-oxoisovalerate => 2-oxoisocaproate (M00432)
